16bestgem Desmarestia herbacea MALE: 3,8-divinyl-chlorophyllide a biosynthesis III (aerobic, light independent)
Organism: Desmarestia herbacea
6 reactions and 16 genes.

1. RXN-17485
   3,8-divinyl protochlorophyllide a + 2 a reduced ferredoxin [iron-sulfur] cluster + 2 ATP + 2 H2O -> chlorophyllide a2 + 2 an oxidized ferredoxin [iron-sulfur] cluster + 2 ADP + 2 phosphate  (cytosol)
   Genes: D_herbacea_M_contig1022_487_1

2. Uroporphyrinogen-III carboxy-lyase
   uroporphyrinogen-III + 4 H+ -> coproporphyrinogen III + 4 CO2  (cytosol)
   Genes: (D_herbacea_M_contig48_11536_1) or (D_herbacea_M_contig31_8363_1) or (D_herbacea_M_contig31_8360_1) or (D_herbacea_M_contig191_4557_1)

3. Coproporphyrinogen:oxygen oxidoreductase(decarboxylating)
   coproporphyrinogen III + dioxygen + 2 H+ -> protoporphyrinogen IX + 2 CO2 + 2 H2O  (cytosol)
   Genes: (D_herbacea_M_contig185_4384_1) or (D_herbacea_M_contig141_2495_1) or (D_herbacea_M_contig185_4384_1 and D_herbacea_M_contig141_2495_1) or (D_herbacea_M_contig32_8624_1)

4. Protoporphyrinogen-IX:oxygen oxidoreductase
   protoporphyrinogen IX + 3 dioxygen -> protoporphyrin IX + 3 hydrogen peroxide  (cytosol)
   Genes: (D_herbacea_M_contig301_8221_1) or (D_herbacea_M_contig97_16109_1)

5. Mg-protoporphyrin IX magnesium-lyase
   ATP + protoporphyrin IX + Mg2+ + H2O -> 3 H+ + Mg-protoporphyrin + phosphate + ADP  (cytosol)
   Genes: (D_herbacea_M_contig134_2163_1) or (D_herbacea_M_contig133_2117_1) or (D_herbacea_M_contig373_9585_1) or (D_herbacea_M_contig1022_477_1) or (D_herbacea_M_contig9_15680_1)

6. S-adenosyl-L-methionine:magnesium-protoporphyrin-IX
   S-adenosyl-L-methionine + Mg-protoporphyrin -> S-adenosyl-L-homocysteine + magnesium-protoporphyrin IX 13-monomethyl ester  (cytosol)
   Genes: D_herbacea_M_contig26_6976_1

Genes: D_herbacea_M_contig301_8221_1, D_herbacea_M_contig97_16109_1, D_herbacea_M_contig1022_487_1, D_herbacea_M_contig26_6976_1, D_herbacea_M_contig185_4384_1, D_herbacea_M_contig141_2495_1, D_herbacea_M_contig32_8624_1, D_herbacea_M_contig134_2163_1, D_herbacea_M_contig133_2117_1, D_herbacea_M_contig373_9585_1, D_herbacea_M_contig1022_477_1, D_herbacea_M_contig9_15680_1, D_herbacea_M_contig48_11536_1, D_herbacea_M_contig31_8363_1, D_herbacea_M_contig31_8360_1, D_herbacea_M_contig191_4557_1